3-deoxy-D-manno-octulosonate biosynthesis in Vannielia litorea

Class: Carbohydrate biosynthesis. Proteins placed by automatic annotation (unreviewed entries).

Sub-pathway: 3-deoxy-D-manno-octulosonate from D-ribulose 5-phosphate
Step 2 of 3: 3-deoxy-8-phosphooctulonate synthase (EC 2.5.1.55). Genes: kdsA (SAMN05444002_2255, A0A1N6G716)
  D-arabinose 5-phosphate + phosphoenolpyruvate + H2O = 3-deoxy-alpha-D-manno-2-octulosonate-8-phosphate + phosphate [RHEA:14053]
